Organism: Marinicauda algicola. Proteins placed by automatic annotation (unreviewed entries).

Member: phosphatidylglycerol--prolipoprotein diacylglyceryl transferase (EC 2.5.1.145). Genes: lgt (E5163_02905, A0A4S2H3F4)
  L-cysteinyl-[prolipoprotein] + a 1,2-diacyl-sn-glycero-3-phospho-(1'-sn-glycerol) = an S-1,2-diacyl-sn-glyceryl-L-cysteinyl-[prolipoprotein] + sn-glycerol 1-phosphate + H(+) [RHEA:56712]

Pathway: lipoprotein biosynthesis (diacylglyceryl transfer) (protein modification) in Marinicauda algicola.
